Receptor: NRXN1
Organism: Canis lupus familiaris

Ligands in cell-cell communication lists:
ADGRL1: listed by ConnectomeDB2025; inferred from the human pair; PMID 22262843
CBLN1: listed by ConnectomeDB2025; inferred from the human pair; PMID 20537373
CBLN2: listed by ConnectomeDB2025; inferred from the human pair; PMID 36205393
CLSTN3: listed by ConnectomeDB2025; inferred from the human pair; PMID 32434929
DAG1 (Dystroglycan 1): listed by ConnectomeDB2025; inferred from the human pair; PMID 25157101
LRRTM1: listed by ConnectomeDB2025; inferred from the human pair; PMID 20519524, 30262834
LRRTM2: listed by ConnectomeDB2025; inferred from the human pair; PMID 20064387, 20064388, 20519524, 21424692, 30262834
LRRTM3: listed by ConnectomeDB2025; inferred from the human pair; PMID 26776509
LRRTM4: listed by ConnectomeDB2025; inferred from the human pair; PMID 23911103
NLGN1: listed by ConnectomeDB2025; inferred from the human pair; PMID 14522992, 16242404, 8576240
NLGN2: listed by ConnectomeDB2025; inferred from the human pair; PMID 16242404, 21424692, 8576240
NLGN3: listed by ConnectomeDB2025; inferred from the human pair; PMID 8576240
NLGN4X: listed by ConnectomeDB2025; inferred from the human pair; PMID 20543817
NXPH1: listed by ConnectomeDB2025; inferred from the human pair; PMID 31566781, 8699246, 9856994
NXPH3: listed by ConnectomeDB2025; inferred from the human pair; PMID 31566781, 9856994
TAFA1: listed by ConnectomeDB2025; inferred from the human pair; PMID 32706374
TAFA2: listed by ConnectomeDB2025; inferred from the human pair; PMID 32706374
TAFA3: listed by ConnectomeDB2025; inferred from the human pair; PMID 32706374
TAFA4: listed by ConnectomeDB2025; inferred from the human pair; PMID 32706374